Organism: Xenopus tropicalis

Receptors in cell-cell communication lists:
1. vcam1: listed by ConnectomeDB2025; inferred from the human pair; PMID 22660330

Ligand: angptl5